Organism: Chenopodium quinoa
Source: MapMan bin assignment (PLAZA 5.0)

Genes assigned to this bin (2):
- LOC110714078 (ribosome production factor 1-like)
- LOC110725213 (ribosome production factor 1-like)

MapMan bin: Protein biosynthesis > ribosome biogenesis > large ribosomal subunit (LSU) > LSU processome > pre-60S ribosomal subunit nuclear assembly > assembly factor (RPF1)
Identifier: 17.1.2.2.1.4
Parent bin: Protein biosynthesis > ribosome biogenesis > large ribosomal subunit (LSU) > LSU processome > pre-60S ribosomal subunit nuclear assembly
